Pathway: Porphyrin metabolism - Paracoccus pantotrophus
KEGG pathway ppan00860
Organism: Paracoccus pantotrophus (Prokaryotes > Bacteria > Alphaproteobacteria > Paracoccus)
Derived from the reference map by orthology, which does not show that the pathway is active here.
Class: Metabolism > Metabolism of cofactors and vitamins

Cobalamin biosynthesis, aerobic, uroporphyrinogen III => precorrin 2 => cobyrinate a,c-diamide (module M00925, complete in this genome)
(1) Uroporphyrinogen III => Precorrin 2. 2 S-Adenosyl-L-methionine + Uroporphyrinogen III <=> 2 S-Adenosyl-L-homocysteine + Precorrin 2 (R03194, EC 2.1.1.107). Catalysed by uroporphyrin-III C-methyltransferase: cobA (ESD82_11410), cobA (ESD82_11815).
(2) Precorrin 2 => Precorrin 3A. S-Adenosyl-L-methionine + Precorrin 2 <=> S-Adenosyl-L-homocysteine + Precorrin 3A + H+ (R03948, EC 2.1.1.130). Catalysed by precorrin-2/cobalt-factor-2 C20-methyltransferase: ESD82_11575.
(3) Precorrin 3A => Precorrin 3B. Precorrin 3A + Oxygen + NADH + H+ <=> Precorrin 3B + NAD+ + H2O (R05217, EC 1.14.13.83). Catalysed by precorrin-3B synthase: ESD82_11585.
(4) Precorrin 3B => Precorrin 4. S-Adenosyl-L-methionine + Precorrin 3B <=> S-Adenosyl-L-homocysteine + Precorrin 4 (R05180, EC 2.1.1.131). Catalysed by precorrin-3B C17-methyltransferase / cobalt-factor III methyltransferase: cobJ (ESD82_11570).
(5) Precorrin 4 => Precorrin 5. S-Adenosyl-L-methionine + Precorrin 4 <=> S-Adenosyl-L-homocysteine + Precorrin 5 (R05181, EC 2.1.1.133). Catalysed by precorrin-4/cobalt-precorrin-4 C11-methyltransferase: cobM (ESD82_11550).
(6) Precorrin 5 => Precorrin 6X. Precorrin 6X + Acetate + S-Adenosyl-L-homocysteine <=> Precorrin 5 + S-Adenosyl-L-methionine + H2O (R05219, EC 2.1.1.152). Catalysed by precorrin-6A synthase: ESD82_11540.
(7) Precorrin 6X => Precorrin 6Y. Precorrin 6Y + NADP+ <=> Precorrin 6X + NADPH + H+ (R05150, EC 1.3.1.54). Catalysed by precorrin-6A/cobalt-precorrin-6A reductase: ESD82_11565.
(8) Precorrin 6Y => Precorrin 8X. 2 S-Adenosyl-L-methionine + Precorrin 6Y <=> 2 S-Adenosyl-L-homocysteine + Precorrin 8X + CO2 (R05149, EC 2.1.1.132). Catalysed by precorrin-6B C5,15-methyltransferase / cobalt-precorrin-6B C5,C15-methyltransferase: cbiE (ESD82_11560).
(9) Precorrin 8X <=> Hydrogenobyrinate (R05177, EC 5.4.99.61). Catalysed by precorrin-8X/cobalt-precorrin-8 methylmutase: ESD82_11580.
(10) Hydrogenobyrinate => Hydrogenobyrinate a,c diamide. Hydrogenobyrinate + 2 L-Glutamine + 2 ATP + 2 H2O <=> Hydrogenobyrinate a,c diamide + 2 Orthophosphate + 2 L-Glutamate + 2 ADP (R05224, EC 6.3.5.9). Catalysed by cobyrinic acid a,c-diamide synthase: ESD82_11545.
(11) Hydrogenobyrinate a,c diamide => Cob(II)yrinate a,c diamide. Hydrogenobyrinate a,c diamide + Cobalt ion + ATP + H2O <=> Cob(II)yrinate a,c diamide + Orthophosphate + ADP + H+ (R05227, EC 6.6.1.2). Catalysed by cobaltochelatase CobN: cobN (ESD82_11590); cobaltochelatase CobS: cobS (ESD82_13140); cobaltochelatase CobT: cobT (ESD82_13130).

Cobalamin biosynthesis, cobyrinate a,c-diamide => cobalamin (module M00122, complete in this genome)
(1) Cob(II)yrinate a,c diamide => Adenosyl cobyrinate a,c diamide. 2 ATP + 2 Cob(II)yrinate a,c diamide + [Reduced NADPH---hemoprotein reductase] <=> 2 Triphosphate + 2 Adenosyl cobyrinate a,c diamide + [Oxidized NADPH---hemoprotein reductase] (R12184, EC 2.5.1.17). Catalysed by cob(I)alamin adenosyltransferase: ESD82_11505; cob(I)alamin adenosyltransferase: cobO (ESD82_11605).
(2) Adenosyl cobyrinate a,c diamide => Adenosyl cobyrinate hexaamide. Adenosyl cobyrinate a,c diamide + 4 L-Glutamine + 4 ATP + 4 H2O <=> Adenosyl cobyrinate hexaamide + 4 L-Glutamate + 4 Orthophosphate + 4 ADP (R05225, EC 6.3.5.10). Catalysed by adenosylcobyric acid synthase: ESD82_02100.
(3) Adenosyl cobyrinate hexaamide => Adenosyl cobinamide. ATP + Adenosyl cobyrinate hexaamide + (R)-1-Aminopropan-2-ol <=> ADP + Orthophosphate + Adenosyl cobinamide (R07302, EC 6.3.1.10). Catalysed by adenosylcobinamide-phosphate synthase: cobD (ESD82_14575).
(4) Adenosyl cobinamide => Adenosyl cobinamide phosphate. Adenosyl cobinamide + ATP <=> Adenosyl cobinamide phosphate + ADP (R05221, EC 2.7.1.156). Catalysed by adenosylcobinamide kinase / adenosylcobinamide-phosphate guanylyltransferase: cobU (ESD82_15160). Alternatively: Adenosyl cobinamide + GTP <=> Adenosyl cobinamide phosphate + GDP (R06558, EC 2.7.1.156). Catalysed by adenosylcobinamide kinase / adenosylcobinamide-phosphate guanylyltransferase: cobU.
Alternative to steps 3-4: Adenosyl cobyrinate hexaamide => Adenosyl cobinamide phosphate. Adenosyl cobyrinate hexaamide + D-1-Aminopropan-2-ol O-phosphate + ATP <=> Adenosyl cobinamide phosphate + ADP + Orthophosphate (R06529, EC 6.3.1.10). Catalysed by adenosylcobinamide-phosphate synthase: cobD.
(5) Adenosyl cobinamide phosphate => Adenosine-GDP-cobinamide. Adenosyl cobinamide phosphate + GTP <=> Adenosine-GDP-cobinamide + Diphosphate (R05222, EC 2.7.7.62). Catalysed by adenosylcobinamide kinase / adenosylcobinamide-phosphate guanylyltransferase: cobU.
(6) New starting compound: Dimethylbenzimidazole => N1-(5-Phospho-alpha-D-ribosyl)-5,6-dimethylbenzimidazole. Nicotinate D-ribonucleotide + Dimethylbenzimidazole <=> Nicotinate + N1-(5-Phospho-alpha-D-ribosyl)-5,6-dimethylbenzimidazole + H+ (R04148, EC 2.4.2.21). Catalysed by nicotinate-nucleotide--dimethylbenzimidazole phosphoribosyltransferase: cobT (ESD82_15155).
(7) N1-(5-Phospho-alpha-D-ribosyl)-5,6-dimethylbenzimidazole => alpha-Ribazole. N1-(5-Phospho-alpha-D-ribosyl)-5,6-dimethylbenzimidazole + H2O <=> alpha-Ribazole + Orthophosphate (R04594, EC 3.1.3.73). Catalysed by alpha-ribazole phosphatase: ESD82_14580.
(8) Adenosine-GDP-cobinamide + alpha-Ribazole => Cobamide coenzyme. Cobamide coenzyme + GMP <=> Adenosine-GDP-cobinamide + alpha-Ribazole (R05223, EC 2.7.8.26). Catalysed by adenosylcobinamide-GDP ribazoletransferase: cobS (ESD82_15150).

Cobalamin biosynthesis, anaerobic, uroporphyrinogen III => sirohydrochlorin => cobyrinate a,c-diamide (module M00924, partly present)
(1) Uroporphyrinogen III => Precorrin 2. Reaction R03194 (cobA), as in step 1 of module M00925.
(2) Precorrin 2 => Sirohydrochlorin. Reaction R03947. No gene is listed for this step.
(3) Sirohydrochlorin => Cobalt-sirohydrochlorin. Reaction R05807. No gene is listed for this step.
(4) Cobalt-sirohydrochlorin => Cobalt-factor III. Cobalt-sirohydrochlorin + S-Adenosyl-L-methionine <=> Cobalt-factor III + S-Adenosyl-L-homocysteine (R05808, EC 2.1.1.151). Catalysed by precorrin-2/cobalt-factor-2 C20-methyltransferase: ESD82_11575.
(5) Cobalt-factor III => Cobalt-precorrin 4. S-Adenosyl-L-methionine + Cobalt-factor III + Reduced acceptor <=> S-Adenosyl-L-homocysteine + Cobalt-precorrin 4 + Acceptor (R11580, EC 2.1.1.272). Catalysed by precorrin-3B C17-methyltransferase / cobalt-factor III methyltransferase: cobJ.
(6) Cobalt-precorrin 4 => Cobalt-precorrin 5A. Cobalt-precorrin 4 + S-Adenosyl-L-methionine <=> Cobalt-precorrin 5A + S-Adenosyl-L-homocysteine (R05810, EC 2.1.1.271). Catalysed by precorrin-4/cobalt-precorrin-4 C11-methyltransferase: cobM.
(7) Cobalt-precorrin 5A => Cobalt-precorrin 5B. Cobalt-precorrin 5A + H2O <=> Cobalt-precorrin 5B + Acetaldehyde (R07772, EC 3.7.1.12). Catalysed by cobalt-precorrin 5A hydrolase: ESD82_11555.
(8) Cobalt-precorrin 5B => Cobalt-precorrin 6. Reaction R07773. No gene is listed for this step.
(9) Cobalt-precorrin 6 => Cobalt-dihydro-precorrin 6. Cobalt-precorrin 6 + NADH + H+ <=> Cobalt-dihydro-precorrin 6 + NAD+ (R05812, EC 1.3.1.106). Catalysed by precorrin-6A/cobalt-precorrin-6A reductase: ESD82_11565.
(10) Cobalt-dihydro-precorrin 6 => Cobalt-precorrin 7. Cobalt-dihydro-precorrin 6 + S-Adenosyl-L-methionine <=> Cobalt-precorrin 7 + S-Adenosyl-L-homocysteine + CO2 (R07774, EC 2.1.1.196). Catalysed by precorrin-6B C5,15-methyltransferase / cobalt-precorrin-6B C5,C15-methyltransferase: cbiE.
(11) Cobalt-precorrin 7 => Cobalt-precorrin 8. Cobalt-precorrin 7 + S-Adenosyl-L-methionine <=> Cobalt-precorrin 8 + S-Adenosyl-L-homocysteine (R07775, EC 2.1.1.289). Catalysed by precorrin-6B C5,15-methyltransferase / cobalt-precorrin-6B C5,C15-methyltransferase: cbiE.
(12) Cobalt-precorrin 8 <=> Cobyrinate (R05814, EC 5.4.99.60). Catalysed by precorrin-8X/cobalt-precorrin-8 methylmutase: ESD82_11580.
(13) Cobyrinate => Cob(II)yrinate a,c diamide. Cobyrinate + 2 L-Glutamine + 2 ATP + 2 H2O <=> Cob(II)yrinate a,c diamide + 2 L-Glutamate + 2 ADP + 2 Orthophosphate (R05815, EC 6.3.5.11). Catalysed by cobyrinic acid a,c-diamide synthase: ESD82_11545.

Heme biosynthesis, plants and bacteria, glutamate => heme (module M00121, partly present)
(1) L-Glutamate => L-Glutamyl-tRNA(Glu). tRNA(Glu) + L-Glutamate + ATP <=> L-Glutamyl-tRNA(Glu) + Diphosphate + AMP (R05578, EC 6.1.1.17). Catalysed by glutamyl-tRNA synthetase: ESD82_02120, ESD82_13735.
(2) L-Glutamyl-tRNA(Glu) => (S)-4-Amino-5-oxopentanoate. Reaction R04109. No gene is listed for this step.
(3) (S)-4-Amino-5-oxopentanoate => 5-Aminolevulinate. Reaction R02272. No gene is listed for this step.
(4) 5-Aminolevulinate => Porphobilinogen. 2 5-Aminolevulinate <=> Porphobilinogen + 2 H2O (R00036, EC 4.2.1.24). Catalysed by porphobilinogen synthase: hemB (ESD82_17050).
(5) Porphobilinogen => Hydroxymethylbilane. 4 Porphobilinogen + H2O <=> Hydroxymethylbilane + 4 Ammonia (R00084, EC 2.5.1.61). Catalysed by hydroxymethylbilane synthase: hemC (ESD82_14570).
(6) Hydroxymethylbilane => Uroporphyrinogen III. Hydroxymethylbilane <=> Uroporphyrinogen III + H2O (R03165, EC 4.2.1.75). Catalysed by uroporphyrinogen-III synthase: ESD82_17155.
(7) Uroporphyrinogen III => Coproporphyrinogen III. Uroporphyrinogen III <=> Coproporphyrinogen III + 4 CO2 (R03197, EC 4.1.1.37). Catalysed by uroporphyrinogen decarboxylase: ESD82_14565.
(8) Coproporphyrinogen III => Protoporphyrinogen IX. Coproporphyrinogen III + Oxygen <=> Protoporphyrinogen IX + 2 CO2 + 2 H2O (R03220, EC 1.3.3.3). Catalysed by coproporphyrinogen III oxidase: hemF (ESD82_14770). Alternatively: Coproporphyrinogen III + 2 S-Adenosyl-L-methionine <=> Protoporphyrinogen IX + 2 CO2 + 2 L-Methionine + 2 5'-Deoxyadenosine (R06895, EC 1.3.98.3). Catalysed by oxygen-independent coproporphyrinogen III oxidase: hemN (ESD82_05535).
(9) Protoporphyrinogen IX => Protoporphyrin. Protoporphyrinogen IX + 3 Acceptor <=> Protoporphyrin + 3 Reduced acceptor (R12605, EC 1.3.99.-). Catalysed by protoporphyrinogen IX oxidase: ESD82_21325.
(10) Protoporphyrin => Heme. Protoporphyrin + Fe2+ <=> Heme + 2 H+ (R00310, EC 4.98.1.1). Catalysed by protoporphyrin/coproporphyrin ferrochelatase: ESD82_11255.

Further reactions
Coproporphyrin III => Fe-coproporphyrin III. Fe-coproporphyrin III + 2 H+ <=> Coproporphyrin III + Fe2+ (R11329, EC 4.99.1.9). Catalysed by protoporphyrin/coproporphyrin ferrochelatase: ESD82_11255.
Glycine => 5-Aminolevulinate. Succinyl-CoA + Glycine <=> 5-Aminolevulinate + CoA + CO2 (R00830, EC 2.3.1.37). Catalysed by 5-aminolevulinate synthase: hemA (ESD82_05385).
Siroheme => 12,18-Didecarboxysiroheme. Siroheme <=> 12,18-Didecarboxysiroheme + 2 CO2 (R12000, EC 4.1.1.111). Catalysed by siroheme decarboxylase: ESD82_11790, ESD82_11795, ESD82_11800.
Cob(I)yrinate a,c diamide => Adenosyl cobyrinate a,c diamide. Cob(I)yrinate a,c diamide + ATP <=> Adenosyl cobyrinate a,c diamide + Triphosphate (R05220, EC 2.5.1.17). Catalysed by cob(I)alamin adenosyltransferase: ESD82_11505; cob(I)alamin adenosyltransferase: cobO.
Uroporphyrinogen I => Coproporphyrinogen I. Uroporphyrinogen I <=> Coproporphyrinogen I + 4 CO2 (R04972, EC 4.1.1.37). Catalysed by uroporphyrinogen decarboxylase: ESD82_14565.
Fe2+ => Fe3+. Oxygen + 4 Fe2+ + 4 H+ <=> 4 Fe3+ + 2 H2O (R00078, EC 1.16.3.1). Catalysed by bacterioferritin: bfr (ESD82_12530).
Heme => Heme O. Heme + H2O + trans,trans-Farnesyl diphosphate <=> Heme O + Diphosphate (R07411, EC 2.5.1.141). Catalysed by heme o synthase: ESD82_06100.
Heme O => Heme A. Heme O + H2O + 2 Acceptor <=> Heme A + 2 Reduced acceptor (R07412, EC 1.17.99.9). Catalysed by heme a synthase: ESD82_02030.
Heme => Biliverdin-IX-delta + Fe2+. Heme + 3 Reduced acceptor + 3 Oxygen <=> Biliverdin-IX-delta + CO + Fe2+ + 3 Acceptor + 3 H2O (R11816, EC 1.14.99.58). Catalysed by heme oxygenase (biliverdin-IX-beta and delta-forming): ESD82_15165.
Heme => Biliverdin-IX-beta + Fe2+. Heme + 3 Reduced acceptor + 3 Oxygen <=> Biliverdin-IX-beta + CO + Fe2+ + 3 Acceptor + 3 H2O (R11817, EC 1.14.99.58). Catalysed by heme oxygenase (biliverdin-IX-beta and delta-forming): ESD82_15165.
Dihydro-heme d1 => Heme d1. Dihydro-heme d1 + Acceptor <=> Heme d1 + Reduced acceptor (R12698). Catalysed by dihydro-heme d1 dehydrogenase: ESD82_11780.
Cob(I)alamin => Cobamide coenzyme. ATP + Cob(I)alamin <=> Triphosphate + Cobamide coenzyme (R01492, EC 2.5.1.17). Catalysed by cob(I)alamin adenosyltransferase: ESD82_11505; cob(I)alamin adenosyltransferase: cobO.
Cobinamide => Adenosyl cobinamide. ATP + Cobinamide <=> Triphosphate + Adenosyl cobinamide (R07268, EC 2.5.1.17). Catalysed by cob(I)alamin adenosyltransferase: ESD82_11505; cob(I)alamin adenosyltransferase: cobO.

Modules complete in this genome
Cobalamin biosynthesis, cobyrinate a,c-diamide => cobalamin (M00122)
Cobalamin biosynthesis, aerobic, uroporphyrinogen III => precorrin 2 => cobyrinate a,c-diamide (M00925)
